MapMan bin: Protein modification > methylation > type-I arginine N-methyltransferase (PRMT10)
Species: Oryza sativa ssp. indica
Database: MapMan bin assignment (PLAZA 5.0)
Identifier: 18.10.2
Parent bin: Protein modification > methylation

Genes assigned to this bin (1):
- OsR498G0611608500.01
